FAD biosynthesis in Oceanobacillus iheyensis HTE831

Class: Cofactor biosynthesis. Proteins placed by automatic annotation (unreviewed entries).

Sub-pathway: FAD from FMN
Step 1 of 1: FAD synthase (EC 2.7.7.2); riboflavin kinase (EC 2.7.1.26). Genes: OB2871 (Q8CX90), ribC (Q8CXG8)
  FMN + ATP + H(+) = FAD + diphosphate [RHEA:17237]
  riboflavin + ATP = FMN + ADP + H(+) [RHEA:14357]
